Entner-Doudoroff pathway in Kluyvera genomosp. 2

Class: Carbohydrate metabolism. Proteins placed by automatic annotation (unreviewed entries).

Member: phosphogluconate dehydratase (EC 4.2.1.12). Genes: edd (C8256_14130, A0A2T2Y0U0)
  6-phospho-D-gluconate = 2-dehydro-3-deoxy-6-phospho-D-gluconate + H2O [RHEA:17277]
